L-histidine biosynthesis in Alicyclobacillus hesperidum

Class: Amino-acid biosynthesis. Proteins placed by automatic annotation (unreviewed entries).

Sub-pathway: L-histidine from 5-phospho-alpha-D-ribose 1-diphosphate
Step 1 of 9: ATP phosphoribosyltransferase (EC 2.4.2.17). Genes: hisG (SAMN04489725_103146, A0A1H2RTZ9)
  1-(5-phospho-beta-D-ribosyl)-ATP + diphosphate = 5-phospho-alpha-D-ribose 1-diphosphate + ATP [RHEA:18473]
Step 3 of 9: phosphoribosyl-AMP cyclohydrolase (EC 3.5.4.19); phosphoribosyl-ATP diphosphatase (EC 3.6.1.31). Genes: hisI (SAMN04489725_103140, A0A1H2RTF4)
  1-(5-phospho-beta-D-ribosyl)-5'-AMP + H2O = 1-(5-phospho-beta-D-ribosyl)-5-[(5-phospho-beta-D-ribosylamino)methylideneamino]imidazole-4-carboxamide [RHEA:20049]
  1-(5-phospho-beta-D-ribosyl)-ATP + H2O = 1-(5-phospho-beta-D-ribosyl)-5'-AMP + diphosphate + H(+) [RHEA:22828]
Step 4 of 9: 1-(5-phosphoribosyl)-5-[(5-phosphoribosylamino)methylideneamino]imidazole-4-carboxamide isomerase (EC 5.3.1.16). Genes: hisA (SAMN04489725_103142, A0A1H2RU67)
  1-(5-phospho-beta-D-ribosyl)-5-[(5-phospho-beta-D-ribosylamino)methylideneamino]imidazole-4-carboxamide = 5-[(5-phospho-1-deoxy-D-ribulos-1-ylimino)methylamino]-1-(5-phospho-beta-D-ribosyl)imidazole-4-carboxamide [RHEA:15469]
Step 5 of 9: imidazole glycerol-phosphate synthase (EC 4.3.2.10). Genes: hisF (SAMN04489725_103141, A0A1H2RU32)
  5-[(5-phospho-1-deoxy-D-ribulos-1-ylimino)methylamino]-1-(5-phospho-beta-D-ribosyl)imidazole-4-carboxamide + L-glutamine = D-erythro-1-(imidazol-4-yl)glycerol 3-phosphate + 5-amino-1-(5-phospho-beta-D-ribosyl)imidazole-4-carboxamide + L-glutamate + H(+) [RHEA:24793]
Step 5 of 9: imidazole glycerol-phosphate synthase (EC 4.3.2.10); glutaminase (EC 3.5.1.2). Genes: hisH (SAMN04489725_103143, A0A1H2RTQ4)
  5-[(5-phospho-1-deoxy-D-ribulos-1-ylimino)methylamino]-1-(5-phospho-beta-D-ribosyl)imidazole-4-carboxamide + L-glutamine = D-erythro-1-(imidazol-4-yl)glycerol 3-phosphate + 5-amino-1-(5-phospho-beta-D-ribosyl)imidazole-4-carboxamide + L-glutamate + H(+) [RHEA:24793]
  L-glutamine + H2O = L-glutamate + NH4(+) [RHEA:15889]
Step 6 of 9: imidazoleglycerol-phosphate dehydratase (EC 4.2.1.19). Genes: hisB (SAMN04489725_103144, A0A1H2RUB3)
  D-erythro-1-(imidazol-4-yl)glycerol 3-phosphate = 3-(imidazol-4-yl)-2-oxopropyl phosphate + H2O [RHEA:11040]
Step 7 of 9: histidinol-phosphate transaminase (EC 2.6.1.9). Genes: hisC (SAMN04489725_105162, A0A1H2TDF0)
  L-histidinol phosphate + 2-oxoglutarate = 3-(imidazol-4-yl)-2-oxopropyl phosphate + L-glutamate [RHEA:23744]
Step 9 of 9: histidinol dehydrogenase (EC 1.1.1.23). Genes: hisD (SAMN04489725_103145, A0A1H2RTW6)
  L-histidinol + 2 NAD(+) + H2O = L-histidine + 2 NADH + 3 H(+) [RHEA:20641]
